Pathway: Leishmaniasis - Phocoena phocoena (harbor porpoise)
KEGG pathway pphc05140
Organism: Phocoena phocoena (harbor porpoise) (Eukaryotes > Animals > Mammals > Artiodactyla)
Projected from a reference pathway through KEGG orthologs, so not all of it need apply to this organism.
Only part of this genome's gene assignments is listed here.
Class: Human Diseases > Infectious disease: parasitic

[Interactions and regulation (reference wiring, genes placed by orthology)]
- TLR4/TLR2 activates MYD88.
- TLR4/TLR2 indirectly activates NOS2.
- MYD88 activates IRAK1/IRAK4.
- IRAK1/IRAK4 activates TRAF6.
- TRAF6 activates the complex of TAB1/TAB2 + MAP3K7.
- The complex of TAB1/TAB2 + MAP3K7 indirectly phosphorylates NFKBIB/NFKBIA.
- NFKBIB/NFKBIA dissociates from NFKB1/RELA.
- NFKB1/RELA induces expression of IL1A, IL1B, IL12A/IL12B and TNF.
- NOS2 activates Nitric oxide.
- IL4 indirectly inhibits NOS2.
- IL10 indirectly inhibits NOS2.
- C3 binds CR1.
- CR1 indirectly activates PTGS2.
- PTGS2 activates Prostaglandin E2.
- C3 binds ITGAM/ITGB2.
- ITGAM/ITGB2 indirectly activates PTGS2.
- TGFB1/TGFB2/TGFB3 indirectly inhibits NOS2.
- 136143288 [IGH] binds 136132514 [FCGR2A]/136124272 [FCGR3].
- 136132514 [FCGR2A]/136124272 [FCGR3] indirectly activates MAPK13 group (MAPK13, MAPK14, MAPK12, MAPK11) and PTGS2.
- MAPK13 group induces expression of NOS2 and IL12A/IL12B.
- EEF1A1/EEF1A2 activates PTPN6.
- PTPN6 inhibits MAPK1/MAPK3 and JAK1/JAK2 by dephosphorylation.
- MAPK1/MAPK3 activates ELK1 and JUN by phosphorylation.
- ELK1 induces expression of FOS.
- JAK1/JAK2 activates STAT1 by phosphorylation.
- STAT1 induces expression of NOS2 and IL12A/IL12B.
- N-Acylsphingosine inhibits PRKCB.
- N-Acylsphingosine indirectly inhibits MAPK1/MAPK3.
- PRKCB activates the complex of NCF2 + NCF4 + NCF1.
- PRKCB activates MAPK1/MAPK3 by phosphorylation.
- The complex of NCF2 + NCF4 + NCF1 dissociates from the complex of CYBB + CYBA.
- IFNG binds the complex of IFNGR1 + IFNGR2.
- The complex of IFNGR1 + IFNGR2 binds JAK1/JAK2.
- The complex of IFNGR1 + IFNGR2 indirectly induces expression of MARCKSL1.

[Genes]
- NFKB1 (136123425): nuclear factor NF-kappa-B p105 subunit [K02580]
- NFKBIB (136140781): NF-kappa-B inhibitor beta [K02581]
- TNF (136130037): (RefSeq) tumor necrosis factor [K03156]
- TRAF6 (136126845): TNF receptor-associated factor 6 [K03175; EC 2.3.2.27]
- EEF1A1 (136132205): elongation factor 1-alpha [K03231]
- EEF1A2 (136135164): elongation factor 1-alpha [K03231]
- C3 (136119981): complement component 3 [K03990]
- CR1 (136118068): complement component (3b/4b) receptor 1 [K04011]
- MAPK1 (136133325): mitogen-activated protein kinase 1/3 [K04371; EC 2.7.11.24]
- MAPK3 (136134400): mitogen-activated protein kinase 1/3 [K04371; EC 2.7.11.24]
- ELK1 (136142661): ETS domain-containing protein Elk-1 [K04375]
- FOS (136117901): proto-oncogene protein c-fos [K04379]
- IL1A (136133449): (RefSeq) interleukin-1 alpha [K04383]
- TAB1 (136131310): TAK1-binding protein 1 [K04403]
- TAB2 (136132164): TAK1-binding protein 2 [K04404]
- MAP3K7 (136131753): mitogen-activated protein kinase kinase kinase 7 [K04427; EC 2.7.11.25]
- MAPK13 (136129974): p38 MAP kinase [K04441; EC 2.7.11.24]
- MAPK14 (136129975): p38 MAP kinase [K04441; EC 2.7.11.24]
- MAPK12 (136131549): p38 MAP kinase [K04441; EC 2.7.11.24]
- MAPK11 (136131550): p38 MAP kinase [K04441; EC 2.7.11.24]
- JAK2 (136124424): Janus kinase 2 [K04447; EC 2.7.10.2]
- JUN (136124869): transcription factor AP-1 [K04448]
- IL1B (136134031): (RefSeq) interleukin-1 beta isoform X1 [K04519]
- IFNG (136130509): (RefSeq) interferon gamma [K04687]
- MYD88 (136129933): myeloid differentiation primary response protein MyD88 [K04729]
- IRAK1 (136142419): interleukin-1 receptor-associated kinase 1 [K04730; EC 2.7.11.1]
- IRAK4 (136131587): interleukin-1 receptor-associated kinase 4 [K04733; EC 2.7.11.1]
- NFKBIA (136117989): NF-kappa-B inhibitor alpha [K04734]
- RELA (136127446): transcription factor p65 [K04735]
- IFNGR1 (136132018): (RefSeq) interferon gamma receptor 1 [K05132]
- IFNGR2 (136122599): (RefSeq) interferon gamma receptor 2 [K05133]
- IL12A (136122922): (RefSeq) interleukin-12 subunit alpha [K05406]
- IL12B (136119957): (RefSeq) interleukin-12 subunit beta [K05425]
- IL4 (136121431): (RefSeq) interleukin-4 [K05430]
- IL10 (136132219): (RefSeq) interleukin-10 [K05443]
- PTPN6 (136131557): tyrosine-protein phosphatase non-receptor type 6 [K05697; EC 3.1.3.48]
- ITGB1 (136117990): integrin beta 1 [K05719]
- ITGAM (136135272): integrin alpha M [K06461]
- 136124272: low affinity immunoglobulin gamma Fc receptor III [K06463]
- ITGB2 (136122158): integrin beta 2 [K06464]
- 136132514: low affinity immunoglobulin gamma Fc receptor II-a [K06472]
- ITGA4 (136125506): integrin alpha 4 [K06483]
- 136143288: immunoglobulin heavy chain [K06856]
- CYBA (136141518): cytochrome b-245, alpha polypeptide [K08009]
- NCF2 (136125692): neutrophil cytosolic factor 2 [K08010]
- NCF1 (136135686): neutrophil cytosolic factor 1 [K08011]
- NCF4 (136130489): neutrophil cytosolic factor 4 [K08012]
- TLR2 (136123285): toll-like receptor 2 [K10159]
- TLR4 (136124689): toll-like receptor 4 [K10160]
- JAK1 (136123211): Janus kinase 1 [K11217; EC 2.7.10.2]
- STAT1 (136126109): signal transducer and activator of transcription 1 [K11220]
- PTGS2 (136138066): prostaglandin-endoperoxide synthase 2 [K11987; EC 1.14.99.1]
- NOS2 (136138061): nitric-oxide synthase, inducible [K13241; EC 1.14.13.39]
- TGFB1 (136141311): (RefSeq) transforming growth factor beta-1 proprotein isoform X1 [K13375]
- TGFB2 (136119939): (RefSeq) transforming growth factor beta-2 proprotein isoform X1 [K13376]
- TGFB3 (136119455): (RefSeq) transforming growth factor beta-3 proprotein [K13377]
- MARCKSL1 (136132623): MARCKS-related protein [K13536]
- PRKCB (136134693): classical protein kinase C beta type [K19662; EC 2.7.11.13]
- CYBB (136143101): NADPH oxidase 2 [K21421; EC 1.-.-.-]
